Organism: Kitasatospora setae KM-6054. Proteins placed by automatic annotation (unreviewed entries).

Member: glycerol-3-phosphate dehydrogenase [NAD(P)(+)] (EC 1.1.1.94); glycerol-3-phosphate dehydrogenase (NAD(+)) (EC 1.1.1.8). Genes: gpsA (KSE_51490, E4NHE8)
  sn-glycerol 3-phosphate + NAD(+) = dihydroxyacetone phosphate + NADH + H(+) [RHEA:11092]
  sn-glycerol 3-phosphate + NADP(+) = dihydroxyacetone phosphate + NADPH + H(+) [RHEA:11096]

Pathway: glycerophospholipid metabolism (membrane lipid metabolism) in Kitasatospora setae KM-6054.
